# RNA processing > pre-mRNA splicing > spliceosome-associated non-snRNP MOS4-associated complex (MAC) > associated components > component CRN/MAC10

Organism: Cardamine hirsuta
Source: MapMan bin assignment (PLAZA 5.0)

Genes assigned to this bin (4):
CARHR087800, CARHR160710, CARHR212800, CARHR160700

Identifier: 16.2.5.2.6
Parent bin: RNA processing > pre-mRNA splicing > spliceosome-associated non-snRNP MOS4-associated complex (MAC) > associated components
